Inwardly rectifying K+ channels

Organism: Bos taurus
Source: Reactome R-BTA-1296065; GO: potassium ion transmembrane transport (GO:0071805)

Inferred computationally, by protein orthology, from the curated human pathway; names of forms and residue numbers follow that pathway's proteins.

PMID: 18691387, 18087715, 20086079

Part of: Potassium Channels
Child pathways:
- Potassium transport channels
- ATP sensitive Potassium channels
- Classical Kir channels
- G protein gated Potassium channels

Participating genes (sub-pathways included) (35): A0A140T868, A0A3Q1MHN1, A0A3Q1N684, ABCC8, ABCC9, GABBR1, GABBR2, GNB1, GNB2, GNB3, GNB4, GNB5, GNG10, GNG11, GNG12, GNG13, GNG2, GNG3, GNG4, GNG5, GNG7, GNG8, GNGT1, GNGT2, KCNJ10, KCNJ11, KCNJ12, KCNJ14, KCNJ15, KCNJ16, KCNJ2, KCNJ3, KCNJ4, KCNJ5, KCNJ8